EMBL GEMs Dolichospermum circinale AWQC310F: Transport, Outer Membrane
Organism: Dolichospermum circinale AWQC310F
3 reactions.
The model file names no subsystems; reactions are grouped by the subsystem or pathway that their identifiers have in BiGG, VMH, KEGG or MetaCyc, so a group may be only a fragment of its pathway.

1. Benzoate transport via diffusion (extracellular to periplasm)
   Benzoate [extracellular space] <-> Benzoate [periplasm]

2. Bicarbonate transport via diffusion (extracellular to periplasm)
   Bicarbonate [extracellular space] <-> Bicarbonate [periplasm]

3. Salmochelin S4 Fe III transport via ton system extracellular
   H+ [periplasm] + Salmochelin-S4-Fe-III [extracellular space] -> H+ [cytosol] + Salmochelin-S4-Fe-III [periplasm]